# Arrhythmogenic right ventricular cardiomyopathy - Lemur catta (Ring-tailed lemur)
KEGG pathway lcat05412
Organism: Lemur catta (Ring-tailed lemur) (Eukaryotes > Animals > Mammals > Primates)
The steps and any description are KEGG's general ones. This genome's genes are matched to them by orthology.
Class: Human Diseases > Cardiovascular disease

Arrhythmogenic right ventricular cardiomyopathy (ARVC) is an inherited heart muscle disease that may result in arrhythmia, heart failure, and sudden death. The hallmark pathological findings are progressive myocyte loss and fibrofatty replacement, with a predilection for the right ventricle. A number of genetic studies have identified mutations in various components of the cardiac desmosome that have important roles in the pathogenesis of ARVC. Disruption of desmosomal function by defective proteins might lead to death of myocytes under mechanical stress. The myocardial injury may be accompanied by inflammation. Since regeneration of cardiac myocytes is limited, repair by fibrofatty replacement occurs. Several studies have implicated that desmosome dysfunction results in the delocalization and nuclear translocation of plakoglobin. As a result, competition between plakoglobin and beta-catenin will lead to the inhibition of Wnt/beta-catenin signaling, resulting in a shift from a myocyte fate towards an adipocyte fate of cells. The ryanodine receptor plays a crucial part in electromechanical coupling by control of release of calcium from the sarcoplasmic reticulum into the cytosol. Therefore, defects in this receptor could result in an imbalance of calcium homeostasis that might trigger cell death.

[Interactions and regulation (reference wiring, genes placed by orthology)]
- LAMA1/LAMA2 binds DAG1.
- DAG1 binds DAG1.
- SSPN binds the complex of SGCD + SGCG/SGCZ + SGCB + SGCA/SGCE.
- The complex of SGCD + SGCG/SGCZ + SGCB + SGCA/SGCE binds DAG1.
- CAV3 binds NOS1.
- NOS1 binds the complex of SNTA1/SNTB2/SNTB1 + DTNA.
- Calcium cation activates RYR2.
- CDH2 binds CDH2.
- CTNNB1 activates TCF7 group (TCF7, TCF7L1, TCF7L2, LEF1).
- JUP activates TCF7 group.
- DSC2 has lost its interaction with DSC2.
- DSG2 has lost its interaction with DSG2.
- DSC2 has lost its interaction with DSG2.
- GJA1 binds GJA1.
- DSG2 has lost its interaction with DSC2.

[Genes]
- CACNG4 (123620213): voltage-dependent calcium channel gamma-4 subunit [K04869]
- ITGB3 (123620572): integrin beta-3 isoform X1 [K06493]
- ATP2A3 (123620633): sarcoplasmic/endoplasmic reticulum calcium ATPase 3 isoform X1 [K05853; EC 7.2.2.10]
- SGCA (123620724): alpha-sarcoglycan [K12565]
- ITGA3 (123620728): integrin alpha-3 [K06482]
- CACNB1 (123620820): voltage-dependent L-type calcium channel subunit beta-1 isoform X1 [K04862]
- JUP (123620935): LOW QUALITY PROTEIN: junction plakoglobin [K10056]
- ITGA2B (123621031): integrin alpha-IIb isoform X1 [K06476]
- CDH2 (123621478): cadherin-2 [K06736]
- DSG2 (123621642): desmoglein-2 [K07597]
- LAMA1 (123621697): laminin subunit alpha-1 [K05637]
- DSC2 (123621753): desmocollin-2 isoform X1 [K07601]
- DTNA (123621857): dystrobrevin alpha isoform X1 [K26998]
- SNTA1 (123622435): alpha-1-syntrophin [K24063]
- CACNA2D3 (123623160): voltage-dependent calcium channel subunit alpha-2/delta-3 [K04860]
- CACNA1D (123623167): voltage-dependent L-type calcium channel subunit alpha-1D [K04851]
- CACNA2D2 (123623233): voltage-dependent calcium channel subunit alpha-2/delta-2 isoform X1 [K04859]
- DAG1 (123623272): dystroglycan 1 [K06265]
- CAV3 (123623506): caveolin-3 [K12959]
- CTNNB1 (123623521): catenin beta-1 [K02105]
- SLC8A2 (123623895): sodium/calcium exchanger 2 isoform X1 [K05849]
- CACNG8 (123624185): voltage-dependent calcium channel gamma-8 subunit [K04873]
- CACNG7 (123624656): voltage-dependent calcium channel gamma-7 subunit [K04872]
- CACNG6 (123624657): voltage-dependent calcium channel gamma-6 subunit isoform X1 [K04871]
- SGCB (123624828): beta-sarcoglycan isoform X1 [K12566]
- SNTB2 (123625160): beta-2-syntrophin [K24064]
- ITGA8 (123625492): integrin alpha-8 [K06584]
- CACNB2 (123625737): voltage-dependent L-type calcium channel subunit beta-2 isoform X1 [K04863]
- ATP2A2 (123626067): sarcoplasmic/endoplasmic reticulum calcium ATPase 2 isoform X1 [K05853; EC 7.2.2.10]
- NOS1 (123626251): nitric oxide synthase, brain [K13240; EC 1.14.13.39]
- SGCZ (123626415): zeta-sarcoglycan isoform X1 [K27062]
- ITGB1 (123626683): integrin beta-1 isoform X1 [K05719]
- CACNA1S (123626819): voltage-dependent L-type calcium channel subunit alpha-1S [K04857]
- ITGA9 (123627265): integrin alpha-9 isoform X1 [K06585]
- ACTN2 (123627594): alpha-actinin-2 isoform X1 [K21073]
- RYR2 (123627597): ryanodine receptor 2 isoform X1 [K04962]
- LEF1 (123627736): lymphoid enhancer-binding factor 1 isoform X1 [K04492]
- EMD (123628485): emerin [K12569]
- CACNA1F (123628833): voltage-dependent L-type calcium channel subunit alpha-1F isoform X1 [K04853]
- ITGB5 (123630462): integrin beta-5 [K06588]
- ACTB (123631525): actin, cytoplasmic 1 [K05692]
- ITGA11 (123631783): integrin alpha-11 [K06587]
- CACNG3 (123632491): voltage-dependent calcium channel gamma-3 subunit [K04868]
- ATP2A1 (123632523): sarcoplasmic/endoplasmic reticulum calcium ATPase 1 [K05853; EC 7.2.2.10]
- GJA1 (123633220): gap junction alpha-1 protein [K07372]
- LAMA2 (123633252): laminin subunit alpha-2 [K05637]
- ITGA10 (123633876): integrin alpha-10 [K06586]
- LMNA (123634091): lamin [K12641]
- SLC8A1 (123636834): sodium/calcium exchanger 1 isoform X1 [K05849]
- CTNNA2 (123637107): catenin alpha-2 isoform X1 [K05691]
- TCF7L1 (123637116): transcription factor 7-like 1 isoform X1 [K04490]
- TCF7 (123637773): transcription factor 7 isoform X1 [K02620]
- CTNNA1 (123637827): catenin alpha-1 [K05691]
- SGCD (123638026): delta-sarcoglycan [K12563]
- DSP (123638245): desmoplakin isoform X1 [K10381]
- ITGA7 (123639684): integrin alpha-7 isoform X1 [K06583]
- ITGA5 (123639686): integrin alpha-5 [K06484]
- ITGB7 (123639774): integrin beta-7 isoform X1 [K06590]
- PKP2 (123639866): plakophilin-2 [K12642]
- SSPN (123639917): sarcospan [K22194]
- CACNA1C (123640189): voltage-dependent L-type calcium channel subunit alpha-1C isoform X1 [K04850]
- SLC8A3 (123640278): sodium/calcium exchanger 3 isoform X1 [K05849]
- CACNB3 (123640441): voltage-dependent L-type calcium channel subunit beta-3 isoform X1 [K04864]
- CACNG2 (123640483): voltage-dependent calcium channel gamma-2 subunit [K04867]
- CACNA2D4 (123640621): voltage-dependent calcium channel subunit alpha-2/delta-4 [K04861]
- ACTN3 (123642885): alpha-actinin-3 isoform X1 [K21073]
- ITGB6 (123643427): integrin beta-6 isoform X1 [K06589]
- CACNB4 (123643468): voltage-dependent L-type calcium channel subunit beta-4 isoform X1 [K04865]
- ITGA4 (123643670): integrin alpha-4 [K06483]
- DES (123643732): desmin [K07610]
- ITGA6 (123643937): integrin alpha-6 isoform X1 [K06485]
- ITGAV (123643975): integrin alpha-V isoform X1 [K06487]
- SNTB1 (123645183): beta-1-syntrophin [K24064]
- SGCE (123646902): epsilon-sarcoglycan isoform X1 [K27061]
- CACNA2D1 (123647164): voltage-dependent calcium channel subunit alpha-2/delta-1 isoform X1 [K04858]
- ITGB8 (123647178): integrin beta-8 isoform X1 [K06591]
- ITGA2 (123648225): integrin alpha-2 [K06481]
- ITGA1 (123648588): integrin alpha-1 [K06480]
- SGCG (123648796): gamma-sarcoglycan [K12564]
- TCF7L2 (123649863): transcription factor 7-like 2 isoform X1 [K04491]
- CTNNA3 (123650014): catenin alpha-3 [K05691]
- CACNG5 (123650651): voltage-dependent calcium channel gamma-5 subunit [K04870]
- CACNG1 (123650652): voltage-dependent calcium channel gamma-1 subunit [K04866]
- ACTG1 (123650686): actin, cytoplasmic 2 [K05692]
- ITGB4 (123650804): integrin beta-4 isoform X1 [K06525]

[Compounds on the reference map, across all species]
Calcium cation; Sodium cation

[Diseases]
- Arrhythmogenic right ventricular cardiomyopathy (H00293)

[Related pathways]
- Cardiac muscle contraction; Wnt signaling pathway; ECM-receptor interaction; Gap junction
